One subsystem of Path2Models BMID000000141282, a genome-scale metabolic model of Neosartorya fischeri (strain ATCC 1020 / DSM 3700 / FGSC A1164 / NRRL 181): 18 reactions and 17 genes.
The model assigns no subsystems; reactions are grouped by the KEGG pathway of their KEGG reaction, so a group may be only a fragment of its pathway. Arrows are two-way because the pipeline did not curate directions.

reaction | equation | compartment | EC | gene rule | PMID
succinyl-CoA:glycine C-succinyltransferase (decarboxylating) | H(+) + glycine + succinyl-CoA(5-) ⇌ CoA + CO(2) + 5-aminolevulinate | intracellular | 2.3.1.37 | hemA | -
5-aminolevulinate hydro-lyase (adding 5-aminolevulinate and cyclizing; porphobilinogen-forming) | H(+) + 2 H2O + porphobilinogen(1-) ⇌ 2 5-aminolevulinate | intracellular | 4.2.1.24 | NFIA_016960 | -
Coproporphyrinogen:oxygen oxidoreductase(decarboxylating) | 2 H(+) + dioxygen + coproporphyrinogen III(4-) ⇌ 2 CO(2) + 2 H2O + protoporphyrinogen(2-) | intracellular | 1.3.3.3 | hem13 | -
Uroporphyrinogen-III carboxy-lyase | 4 H(+) + uroporphyrinogen III(8-) ⇌ 4 CO(2) + coproporphyrinogen III(4-) | intracellular | 4.1.1.37 | NFIA_019680 | -
Uroporphyrinogen I carboxy-lyase | 4 H(+) + uroporphyrinogen I ⇌ 4 CO(2) + coproporphyrinogen I | intracellular | 4.1.1.37 | NFIA_019680 | -
coproporphyrinogen-III:S-adenosyl-L-methionine oxidoreductase(decarboxylating) | 2 CO(2) + 2 5'-deoxyadenosine + protoporphyrinogen(2-) + 2 L-methionine zwitterion ⇌ 2 S-adenosyl-L-methionine + coproporphyrinogen III(4-) | intracellular | 1.3.99.22 | hem13 | -
S-adenosyl-L-methionine:uroporphyrin-III C-methyltransferase | H(+) + 2 S-adenosyl-L-homocysteine + dihydrosirohydrochlorin ⇌ 2 S-adenosyl-L-methionine + uroporphyrinogen III(8-) | intracellular | 2.1.1.107 | NFIA_070650 | -
Hydroxymethylbilane hydro-lyase(cyclizing) | H2O + uroporphyrinogen III(8-) ⇌ preuroporphyrinogen(8-) | intracellular | 4.2.1.75 | NFIA_058760 | -
porphobilinogen:(4-[2-carboxyethyl]-3-[carboxymethyl]pyrrol-2-yl)methyltransferase (hydrolysing) | H2O + 4 porphobilinogen(1-) ⇌ 4 NH4(+) + preuroporphyrinogen(8-) | intracellular | 2.5.1.61, 4.2.1.24, 4.3.1.8 | NFIA_064210 or NFIA_075520 | -
protoporphyrinogen-IX:oxygen oxidoreductase | 3 hydrogen peroxide + Protoporphyrin ⇌ protoporphyrinogen(2-) + 3 dioxygen | intracellular | 1.3.3.4 | hem14 | -
protoporphyrinogen IX:menaquinone oxidoreductase | Protoporphyrin + 3 Menaquinol ⇌ protoporphyrinogen(2-) + 3 Menaquinone | intracellular | 1.3.5.3 | hem14 | -
Cytochrome c apocytochrome-c-lyase | holocytochrome c ⇌ heme b + Apocytochrome c | intracellular | 4.4.1.17 | NFIA_028760 or NFIA_109100 | -
protoheme IX farnesyltransferase | H2O + heme b + Farnesyl diphosphate ⇌ diphosphate(3-) + ferroheme o | intracellular | 2.5.1.- | cox10 | -
R07412 | ferroheme o ⇌ heme a | intracellular | - | cox15 | -
L-glutamate:tRNA(Glu) ligase (AMP-forming) | ATP + L-glutamate + tRNA(Glu) ⇌ diphosphate(3-) + AMP + L-glutamyl-tRNA(Glu) | intracellular | 6.1.1.17, 6.1.1.24 | NFIA_038550 or NFIA_091530 | -
protoheme ferro-lyase (protoporphyrin-forming) | 2 H(+) + heme b ⇌ Fe(2+) + Protoporphyrin | intracellular | 4.99.1.1 | NFIA_079520 | -
S-Adenosyl-L-methionine:uroporphyrin-III C-methyltransferase | H(+) + 2 H(+) + siroheme ⇌ Fe(2+) + sirohydrochlorin | intracellular | 4.99.1.4 | NFIA_026930 | -
S-Adenosyl-L-methionine:uroporphyrin-III C-methyltransferase | H(+) + NADH(2-) + sirohydrochlorin ⇌ NAD(+) + dihydrosirohydrochlorin | intracellular | 1.3.1.76, 2.1.1.107 | NFIA_026930 | -

Genes: hemA, hem13, NFIA_028760, NFIA_109100, cox10, NFIA_079520, hem14, NFIA_019680, NFIA_058760, NFIA_070650, NFIA_064210, NFIA_075520, NFIA_016960, NFIA_038550, NFIA_091530, NFIA_026930, cox15

Subsystem: Porphyrin and chlorophyll metabolism